# Predicted complex CFAP54-SRMS
Organism: Homo sapiens
Complex Portal accession: CPX-24611

Components:
1. CFAP54 (Cilia- and flagella-associated protein 54, UniProt Q96N23)
2. SRMS (Tyrosine-protein kinase Srms, UniProt Q9H3Y6)

hu.MAP: huMAP3_04833.1
Evidence: machine learning method evidence used in automatic assertion (ECO:0008004)